Polyprenyl Metabolism in Sulfitobacter brevis DSM 11443
Subsystem of EMBL GEMs Sulfitobacter brevis DSM 11443, a genome-scale metabolic model of Sulfitobacter brevis DSM 11443. It holds 5 reactions and 2 genes.
The model file names no subsystems; reactions are grouped by the subsystem or pathway that their identifiers have in BiGG, VMH, KEGG or MetaCyc, so a group may be only a fragment of its pathway.

1. DCPDPS
   Farnesyl diphosphate + 7 Isopentenyl diphosphate → 7 Diphosphate + (E,E,E,E,E,E,E,Z,Z) Decaprenyl diphosphate  (cytosol)

2. UDPDPS2
   Isopentenyl diphosphate + (E,E,E,E,E,E,E,Z,Z) Decaprenyl diphosphate → Diphosphate + Undecaprenyl diphosphate  (cytosol)
   Genes: WP_093922542.1

3. Decaprenyl synthase (DPPS), EC 2.5.1.91
   Farnesyl diphosphate + 7 Isopentenyl diphosphate → 7 Diphosphate + All trans Decaprenyl diphosphate  (cytosol)
   Genes: WP_093922542.1

4. Undecaprenyl-diphosphate synthase (UDPDPS)
   Isopentenyl diphosphate + All trans Decaprenyl diphosphate → Diphosphate + Undecaprenyl diphosphate  (cytosol)
   Genes: WP_093922542.1

5. 2C-methyl-D-erythritol 2,4 cyclodiphosphate dehydratase (MECDPDH)
   2-C-methyl-D-erythritol 2,4-cyclodiphosphate + H+ → 1-hydroxy-2-methyl-2-(E)-butenyl 4-diphosphate + H2O  (cytosol)
   Genes: WP_093922596.1

Genes: WP_093922542.1, WP_093922596.1